Organism: Quercus lobata
Source: MapMan bin assignment (PLAZA 5.0)

Genes assigned to this bin (1):
- PHS2 (alpha-glucan phosphorylase 2)

MapMan bin: Carbohydrate metabolism > starch metabolism > degradation > maltose metabolism > cytosolic alpha-glucan phosphorylase
Identifier: 3.2.3.5.2
Parent bin: Carbohydrate metabolism > starch metabolism > degradation > maltose metabolism
